Coenzyme A biosynthesis in Methanococcus aeolicus Nankai-3

Class: Cofactor biosynthesis. Proteins placed by automatic annotation (unreviewed entries).

Sub-pathway: CoA from (R)-pantothenate
Step 3 of 5: phosphopantothenoylcysteine decarboxylase (EC 4.1.1.36); phosphopantothenate--cysteine ligase (CTP) (EC 6.3.2.5). Genes: coaBC (Maeo_1087, A6UVZ2)
  N-[(R)-4-phosphopantothenoyl]-L-cysteine + H(+) = (R)-4'-phosphopantetheine + CO2 [RHEA:16793]
  (R)-4'-phosphopantothenate + L-cysteine + CTP = N-[(R)-4-phosphopantothenoyl]-L-cysteine + CMP + diphosphate + H(+) [RHEA:19397]
Step 4 of 5: pantetheine-phosphate adenylyltransferase (EC 2.7.7.3). Genes: coaD (Maeo_1330, A6UWN4)
  (R)-4'-phosphopantetheine + ATP + H(+) = 3'-dephospho-CoA + diphosphate [RHEA:19801]

Not placed at a step:
Member: 4-phosphopantoate--beta-alanine ligase (EC 6.3.2.36). Genes: Maeo_0765 (A6UV26)
  (R)-4-phosphopantoate + beta-alanine + ATP = (R)-4'-phosphopantothenate + AMP + diphosphate + H(+) [RHEA:27930]
Member: pantoate kinase (EC 2.7.1.169). Genes: Maeo_0620 (A6UUN2)
  (R)-pantoate + ATP = (R)-4-phosphopantoate + ADP + H(+) [RHEA:28246]
